Organism: Peribacillus loiseleuriae. Proteins placed by automatic annotation (unreviewed entries).

Sub-pathway: GMP from XMP (L-Gln route)
Step 1 of 1: GMP synthase (glutamine-hydrolyzing) (EC 6.3.5.2). Genes: guaA (AC625_01615, A0A0K9GNZ2)
  XMP + L-glutamine + ATP + H2O = GMP + L-glutamate + AMP + diphosphate + 2 H(+) [RHEA:11680]

Pathway: GMP biosynthesis (purine metabolism) in Peribacillus loiseleuriae.
